Menaquinone biosynthesis in Porphyromonas circumdentaria

Class: Quinol/quinone metabolism. Proteins placed by automatic annotation (unreviewed entries).

Sub-pathway: menaquinol from 1,4-dihydroxy-2-naphthoate
Step 1 of 2: 1,4-dihydroxy-2-naphthoate polyprenyltransferase (EC 2.5.1.74). Genes: menA (SAMN02745171_01340, A0A1T4P5Y2)
  an all-trans-polyprenyl diphosphate + 1,4-dihydroxy-2-naphthoate + H(+) = a 2-demethylmenaquinol + CO2 + diphosphate [RHEA:26478]
Step 2 of 2: demethylmenaquinone methyltransferase (EC 2.1.1.163). Genes: menG (SAMN02745171_01386, A0A1T4PB60)
  a 2-demethylmenaquinol + S-adenosyl-L-methionine = a menaquinol + S-adenosyl-L-homocysteine + H(+) [RHEA:42640]

Not placed at a step:
Member: 2-succinyl-5-enolpyruvyl-6-hydroxy-3-cyclohexene-1-carboxylic-acid synthase (EC 2.2.1.9). Genes: menD (SAMN02745171_01459, A0A1T4PG85)
  isochorismate + 2-oxoglutarate + H(+) = 5-enolpyruvoyl-6-hydroxy-2-succinyl-cyclohex-3-ene-1-carboxylate + CO2 [RHEA:25593]
Member: 1,4-dihydroxy-2-naphthoyl-CoA synthase (EC 4.1.3.36). Genes: menB (SAMN02745171_01458, A0A1T4PG63)
  2-succinylbenzoyl-CoA + H(+) = 1,4-dihydroxy-2-naphthoyl-CoA + H2O [RHEA:26562]
